RNA processing > organelle machinery > pre-mRNA splicing > plastidial RNA splicing > splicing factor (CFM3)
Malus domestica, MapMan bin assignment (PLAZA 5.0)

Identifier: 16.11.4.1.3
Parent bin: RNA processing > organelle machinery > pre-mRNA splicing > plastidial RNA splicing

Genes assigned to this bin (2):
- MD13G1206700
- MD16G1208000
